L-isoleucine biosynthesis in Helicobacter macacae MIT 99-5501

Class: Amino-acid biosynthesis. Proteins placed by automatic annotation (unreviewed entries).

Sub-pathway: L-isoleucine from 2-oxobutanoate
Step 1 of 4: acetolactate synthase (EC 2.2.1.6). Genes: HMPREF2086_01641 (V8C6Z4), HMPREF2086_00807 (V8CAN1)
  2 pyruvate + H(+) = (2S)-2-acetolactate + CO2 [RHEA:25249]
Step 2 of 4: ketol-acid reductoisomerase (NADP(+)) (EC 1.1.1.86); ketol-acid reductoisomerase [NAD(P)(+)] (EC 1.1.1.383). Genes: ilvC (HMPREF2086_01298, V8C7W9)
  (2R)-2,3-dihydroxy-3-methylbutanoate + NADP(+) = (2S)-2-acetolactate + NADPH + H(+) [RHEA:22068]
  (2R,3R)-2,3-dihydroxy-3-methylpentanoate + NADP(+) = (S)-2-ethyl-2-hydroxy-3-oxobutanoate + NADPH + H(+) [RHEA:13493]
Step 3 of 4: dihydroxy-acid dehydratase (EC 4.2.1.9). Genes: ilvD (HMPREF2086_00689, V8C976)
  (2R)-2,3-dihydroxy-3-methylbutanoate = 3-methyl-2-oxobutanoate + H2O [RHEA:24809]
  (2R,3R)-2,3-dihydroxy-3-methylpentanoate = (S)-3-methyl-2-oxopentanoate + H2O [RHEA:27694]
Step 4 of 4: branched-chain-amino-acid transaminase (EC 2.6.1.42). Genes: ilvE (HMPREF2086_01119, V8C8H2)
  L-valine + 2-oxoglutarate = 3-methyl-2-oxobutanoate + L-glutamate [RHEA:24813]
  L-isoleucine + 2-oxoglutarate = (S)-3-methyl-2-oxopentanoate + L-glutamate [RHEA:24801]
  L-leucine + 2-oxoglutarate = 4-methyl-2-oxopentanoate + L-glutamate [RHEA:18321]
